Fatty acid degradation - Prodigiosinella confusarubida ATCC 39006
KEGG pathway serq00071
Organism: Prodigiosinella confusarubida ATCC 39006 (Prokaryotes > Bacteria > Enterobacteria > Prodigiosinella)
Derived from the reference map by orthology, which does not show that the pathway is active here.
Class: Metabolism > Lipid metabolism

beta-Oxidation (module M00087, complete in this genome):
1) Palmitoyl-CoA => trans-Hexadec-2-enoyl-CoA. Palmitoyl-CoA + FAD <=> trans-Hexadec-2-enoyl-CoA + FADH2 (R01279, EC 1.3.8.7, 1.3.99.-). Catalysed by acyl-CoA dehydrogenase: CWC46_16195; acyl-CoA dehydrogenase: fadE (CWC46_07620).
2) trans-Hexadec-2-enoyl-CoA <=> (S)-3-Hydroxyhexadecanoyl-CoA. (S)-3-Hydroxyhexadecanoyl-CoA <=> trans-Hexadec-2-enoyl-CoA + H2O (R04738, EC 4.2.1.17). Catalysed by 3-hydroxyacyl-CoA dehydrogenase / enoyl-CoA hydratase / 3-hydroxybutyryl-CoA epimerase: CWC46_10205; 3-hydroxyacyl-CoA dehydrogenase / enoyl-CoA hydratase / 3-hydroxybutyryl-CoA epimerase / enoyl-CoA isomerase: CWC46_00965.
3) (S)-3-Hydroxyhexadecanoyl-CoA <=> 3-Oxopalmitoyl-CoA. (S)-3-Hydroxyhexadecanoyl-CoA + NAD+ <=> 3-Oxopalmitoyl-CoA + NADH + H+ (R04737, EC 1.1.1.35). Catalysed by 3-hydroxyacyl-CoA dehydrogenase / enoyl-CoA hydratase / 3-hydroxybutyryl-CoA epimerase: CWC46_10205; 3-hydroxyacyl-CoA dehydrogenase / enoyl-CoA hydratase / 3-hydroxybutyryl-CoA epimerase / enoyl-CoA isomerase: CWC46_00965.
4) 3-Oxopalmitoyl-CoA <=> Tetradecanoyl-CoA + Acetyl-CoA. Tetradecanoyl-CoA + Acetyl-CoA <=> CoA + 3-Oxopalmitoyl-CoA (R03991, EC 2.3.1.16). Catalysed by acetyl-CoA acyltransferase: CWC46_00970, CWC46_10200.
5) Tetradecanoyl-CoA => trans-Tetradec-2-enoyl-CoA. Tetradecanoyl-CoA + FAD <=> trans-Tetradec-2-enoyl-CoA + FADH2 (R03990, EC 1.3.8.7, 1.3.99.-). Catalysed by acyl-CoA dehydrogenase: CWC46_16195; acyl-CoA dehydrogenase: fadE.
6) trans-Tetradec-2-enoyl-CoA <=> (S)-3-Hydroxytetradecanoyl-CoA. (S)-3-Hydroxytetradecanoyl-CoA <=> trans-Tetradec-2-enoyl-CoA + H2O (R04740, EC 4.2.1.17). Catalysed by 3-hydroxyacyl-CoA dehydrogenase / enoyl-CoA hydratase / 3-hydroxybutyryl-CoA epimerase: CWC46_10205; 3-hydroxyacyl-CoA dehydrogenase / enoyl-CoA hydratase / 3-hydroxybutyryl-CoA epimerase / enoyl-CoA isomerase: CWC46_00965.
7) (S)-3-Hydroxytetradecanoyl-CoA <=> 3-Oxotetradecanoyl-CoA. (S)-3-Hydroxytetradecanoyl-CoA + NAD+ <=> 3-Oxotetradecanoyl-CoA + NADH (R04739, EC 1.1.1.35). Catalysed by 3-hydroxyacyl-CoA dehydrogenase / enoyl-CoA hydratase / 3-hydroxybutyryl-CoA epimerase: CWC46_10205; 3-hydroxyacyl-CoA dehydrogenase / enoyl-CoA hydratase / 3-hydroxybutyryl-CoA epimerase / enoyl-CoA isomerase: CWC46_00965.
8) 3-Oxotetradecanoyl-CoA <=> Lauroyl-CoA + Acetyl-CoA. Lauroyl-CoA + Acetyl-CoA <=> CoA + 3-Oxotetradecanoyl-CoA (R03858, EC 2.3.1.16). Catalysed by acetyl-CoA acyltransferase: CWC46_00970, CWC46_10200.
9) Lauroyl-CoA => 2-trans-Dodecenoyl-CoA. Lauroyl-CoA + FAD <=> 2-trans-Dodecenoyl-CoA + FADH2 (R03857, EC 1.3.8.7, 1.3.99.-). Catalysed by acyl-CoA dehydrogenase: CWC46_16195; acyl-CoA dehydrogenase: fadE.
10) 2-trans-Dodecenoyl-CoA <=> (S)-3-Hydroxydodecanoyl-CoA. (S)-3-Hydroxydodecanoyl-CoA <=> 2-trans-Dodecenoyl-CoA + H2O (R04170, EC 4.2.1.17). Catalysed by 3-hydroxyacyl-CoA dehydrogenase / enoyl-CoA hydratase / 3-hydroxybutyryl-CoA epimerase: CWC46_10205; 3-hydroxyacyl-CoA dehydrogenase / enoyl-CoA hydratase / 3-hydroxybutyryl-CoA epimerase / enoyl-CoA isomerase: CWC46_00965.
11) (S)-3-Hydroxydodecanoyl-CoA <=> 3-Oxododecanoyl-CoA. (S)-3-Hydroxydodecanoyl-CoA + NAD+ <=> 3-Oxododecanoyl-CoA + NADH + H+ (R04741, EC 1.1.1.35). Catalysed by 3-hydroxyacyl-CoA dehydrogenase / enoyl-CoA hydratase / 3-hydroxybutyryl-CoA epimerase: CWC46_10205; 3-hydroxyacyl-CoA dehydrogenase / enoyl-CoA hydratase / 3-hydroxybutyryl-CoA epimerase / enoyl-CoA isomerase: CWC46_00965.
12) 3-Oxododecanoyl-CoA <=> Decanoyl-CoA + Acetyl-CoA. Decanoyl-CoA + Acetyl-CoA <=> CoA + 3-Oxododecanoyl-CoA (R04742, EC 2.3.1.16). Catalysed by acetyl-CoA acyltransferase: CWC46_00970, CWC46_10200.
13) Decanoyl-CoA => trans-Dec-2-enoyl-CoA. Decanoyl-CoA + FAD <=> trans-Dec-2-enoyl-CoA + FADH2 (R04754, EC 1.3.8.7, 1.3.99.-). Catalysed by acyl-CoA dehydrogenase: CWC46_16195; acyl-CoA dehydrogenase: fadE.
14) trans-Dec-2-enoyl-CoA <=> (S)-Hydroxydecanoyl-CoA. (S)-Hydroxydecanoyl-CoA <=> trans-Dec-2-enoyl-CoA + H2O (R04744, EC 4.2.1.17). Catalysed by 3-hydroxyacyl-CoA dehydrogenase / enoyl-CoA hydratase / 3-hydroxybutyryl-CoA epimerase: CWC46_10205; 3-hydroxyacyl-CoA dehydrogenase / enoyl-CoA hydratase / 3-hydroxybutyryl-CoA epimerase / enoyl-CoA isomerase: CWC46_00965.
15) (S)-Hydroxydecanoyl-CoA <=> 3-Oxodecanoyl-CoA. Reaction R04743. No gene is listed for this step.
16) 3-Oxodecanoyl-CoA <=> Octanoyl-CoA + Acetyl-CoA. Octanoyl-CoA + Acetyl-CoA <=> CoA + 3-Oxodecanoyl-CoA (R03778, EC 2.3.1.16). Catalysed by acetyl-CoA acyltransferase: CWC46_00970, CWC46_10200.
17) Octanoyl-CoA => trans-Oct-2-enoyl-CoA. Octanoyl-CoA + FAD <=> trans-Oct-2-enoyl-CoA + FADH2 (R03777, EC 1.3.8.7, 1.3.99.-). Catalysed by acyl-CoA dehydrogenase: CWC46_16195; acyl-CoA dehydrogenase: fadE.
18) trans-Oct-2-enoyl-CoA <=> (S)-3-Hydroxyoctanoyl-CoA. (S)-3-Hydroxyoctanoyl-CoA <=> trans-Oct-2-enoyl-CoA + H2O (R04746, EC 4.2.1.17). Catalysed by 3-hydroxyacyl-CoA dehydrogenase / enoyl-CoA hydratase / 3-hydroxybutyryl-CoA epimerase: CWC46_10205; 3-hydroxyacyl-CoA dehydrogenase / enoyl-CoA hydratase / 3-hydroxybutyryl-CoA epimerase / enoyl-CoA isomerase: CWC46_00965.
19) (S)-3-Hydroxyoctanoyl-CoA <=> 3-Oxooctanoyl-CoA. (S)-3-Hydroxyoctanoyl-CoA + NAD+ <=> 3-Oxooctanoyl-CoA + NADH + H+ (R04745, EC 1.1.1.35). Catalysed by 3-hydroxyacyl-CoA dehydrogenase / enoyl-CoA hydratase / 3-hydroxybutyryl-CoA epimerase: CWC46_10205; 3-hydroxyacyl-CoA dehydrogenase / enoyl-CoA hydratase / 3-hydroxybutyryl-CoA epimerase / enoyl-CoA isomerase: CWC46_00965.
20) 3-Oxooctanoyl-CoA <=> Hexanoyl-CoA + Acetyl-CoA. Hexanoyl-CoA + Acetyl-CoA <=> CoA + 3-Oxooctanoyl-CoA (R04747, EC 2.3.1.16). Catalysed by acetyl-CoA acyltransferase: CWC46_00970, CWC46_10200.
21) Hexanoyl-CoA => trans-Hex-2-enoyl-CoA. Hexanoyl-CoA + FAD <=> trans-Hex-2-enoyl-CoA + FADH2 (R04751, EC 1.3.8.7, 1.3.99.-). Catalysed by acyl-CoA dehydrogenase: CWC46_16195; acyl-CoA dehydrogenase: fadE.
22) trans-Hex-2-enoyl-CoA <=> (S)-Hydroxyhexanoyl-CoA. (S)-Hydroxyhexanoyl-CoA <=> trans-Hex-2-enoyl-CoA + H2O (R04749, EC 4.2.1.17). Catalysed by 3-hydroxyacyl-CoA dehydrogenase / enoyl-CoA hydratase / 3-hydroxybutyryl-CoA epimerase: CWC46_10205; 3-hydroxyacyl-CoA dehydrogenase / enoyl-CoA hydratase / 3-hydroxybutyryl-CoA epimerase / enoyl-CoA isomerase: CWC46_00965.
23) (S)-Hydroxyhexanoyl-CoA <=> 3-Oxohexanoyl-CoA. (S)-Hydroxyhexanoyl-CoA + NAD+ <=> 3-Oxohexanoyl-CoA + NADH + H+ (R04748, EC 1.1.1.35). Catalysed by 3-hydroxyacyl-CoA dehydrogenase / enoyl-CoA hydratase / 3-hydroxybutyryl-CoA epimerase: CWC46_10205; 3-hydroxyacyl-CoA dehydrogenase / enoyl-CoA hydratase / 3-hydroxybutyryl-CoA epimerase / enoyl-CoA isomerase: CWC46_00965.
24) 3-Oxohexanoyl-CoA <=> Butanoyl-CoA + Acetyl-CoA. Acetyl-CoA + Butanoyl-CoA <=> CoA + 3-Oxohexanoyl-CoA (R01177, EC 2.3.1.16, 2.3.1.9). Catalysed by acetyl-CoA C-acetyltransferase: CWC46_18505; acetyl-CoA acyltransferase: CWC46_00970, CWC46_10200.
25) Butanoyl-CoA => Crotonoyl-CoA. Butanoyl-CoA + FAD <=> FADH2 + Crotonoyl-CoA (R01175, EC 1.3.8.7, 1.3.99.-). Catalysed by acyl-CoA dehydrogenase: CWC46_16195; acyl-CoA dehydrogenase: fadE.
26) Crotonoyl-CoA <=> (S)-3-Hydroxybutanoyl-CoA. (S)-3-Hydroxybutanoyl-CoA <=> Crotonoyl-CoA + H2O (R03026, EC 4.2.1.17). Catalysed by 3-hydroxyacyl-CoA dehydrogenase / enoyl-CoA hydratase / 3-hydroxybutyryl-CoA epimerase: CWC46_10205; 3-hydroxyacyl-CoA dehydrogenase / enoyl-CoA hydratase / 3-hydroxybutyryl-CoA epimerase / enoyl-CoA isomerase: CWC46_00965.
27) (S)-3-Hydroxybutanoyl-CoA <=> Acetoacetyl-CoA. (S)-3-Hydroxybutanoyl-CoA + NAD+ <=> Acetoacetyl-CoA + NADH + H+ (R01975, EC 1.1.1.35). Catalysed by 3-hydroxyacyl-CoA dehydrogenase / enoyl-CoA hydratase / 3-hydroxybutyryl-CoA epimerase: CWC46_10205; 3-hydroxyacyl-CoA dehydrogenase / enoyl-CoA hydratase / 3-hydroxybutyryl-CoA epimerase / enoyl-CoA isomerase: CWC46_00965.
28) Acetoacetyl-CoA <=> Acetyl-CoA. 2 Acetyl-CoA <=> CoA + Acetoacetyl-CoA (R00238, EC 2.3.1.16, 2.3.1.9). Catalysed by acetyl-CoA C-acetyltransferase: CWC46_18505; acetyl-CoA acyltransferase: CWC46_00970, CWC46_10200.

Further reactions:
  Hexadecanoic acid <=> Palmitoyl-CoA. ATP + Hexadecanoic acid + CoA <=> AMP + Palmitoyl-CoA + Diphosphate (R01280, EC 6.2.1.3). Catalysed by long-chain-fatty-acid---CoA ligase: CWC46_14465, CWC46_06090, CWC46_02090, CWC46_20780.
  (S)-3-Hydroxybutanoyl-CoA <=> (R)-3-Hydroxybutanoyl-CoA (R03276, EC 5.1.2.3). Catalysed by 3-hydroxyacyl-CoA dehydrogenase / enoyl-CoA hydratase / 3-hydroxybutyryl-CoA epimerase: CWC46_10205; 3-hydroxyacyl-CoA dehydrogenase / enoyl-CoA hydratase / 3-hydroxybutyryl-CoA epimerase / enoyl-CoA isomerase: CWC46_00965.
  Acyl-carrier protein + Long-chain fatty acid <=> Long-chain acyl-[acyl-carrier protein]. ATP + Long-chain fatty acid + Acyl-carrier protein <=> AMP + Diphosphate + Long-chain acyl-[acyl-carrier protein] (R01406, EC 6.2.1.20). Catalysed by acyl-[acyl-carrier-protein]-phospholipid O-acyltransferase / long-chain-fatty-acid--[acyl-carrier-protein] ligase: CWC46_06910.
  cis,cis-3,6-Dodecadienoyl-CoA <=> trans,cis-Lauro-2,6-dienoyl-CoA (R04756, EC 5.3.3.8). Catalysed by 3-hydroxyacyl-CoA dehydrogenase / enoyl-CoA hydratase / 3-hydroxybutyryl-CoA epimerase / enoyl-CoA isomerase: CWC46_00965.
  Primary alcohol <=> Aldehyde. Primary alcohol + NAD+ <=> Aldehyde + NADH + H+ (R00623, EC 1.1.1.1). Catalysed by S-(hydroxymethyl)glutathione dehydrogenase / alcohol dehydrogenase: CWC46_16060; acetaldehyde dehydrogenase / alcohol dehydrogenase: CWC46_13950; alcohol dehydrogenase: CWC46_16865.
  Aldehyde <=> Fatty acid. Aldehyde + NAD+ + H2O <=> Fatty acid + NADH + H+ (R00631, EC 1.2.1.3). Catalysed by aldehyde dehydrogenase (NAD+): CWC46_09200, CWC46_17115, CWC46_22080.

Modules complete in this genome:
  beta-Oxidation, acyl-CoA synthesis (M00086)
  beta-Oxidation (M00087)
